# Ubiquinone and other terpenoid-quinone biosynthesis - Chitinibacter bivalviorum
KEGG pathway chiz00130
Organism: Chitinibacter bivalviorum (Prokaryotes > Bacteria > Betaproteobacteria > Chitinibacter)
Projected from a reference pathway through KEGG orthologs, so not all of it need apply to this organism.
Class: Metabolism > Metabolism of cofactors and vitamins

Ubiquinone biosynthesis, prokaryotes, chorismate (+ polyprenyl-PP) => ubiquinol (module M00117, complete in this genome)
(1) Chorismate <=> 4-Hydroxybenzoate. 4-Hydroxybenzoate + Pyruvate <=> Chorismate (R01302, EC 4.1.3.40). Catalysed by chorismate lyase: HQ393_02825.
(2) 4-Hydroxybenzoate + all-trans-Polyprenyl diphosphate => 4-Hydroxy-3-polyprenylbenzoate. all-trans-Polyprenyl diphosphate + 4-Hydroxybenzoate <=> 4-Hydroxy-3-polyprenylbenzoate + Diphosphate (R05000, EC 2.5.1.39). Catalysed by 4-hydroxybenzoate polyprenyltransferase: ubiA (HQ393_02820).
(3) 4-Hydroxy-3-polyprenylbenzoate => 2-Polyprenylphenol. 2-Polyprenylphenol + CO2 <=> 4-Hydroxy-3-polyprenylbenzoate (R04985, EC 4.1.1.98). Catalysed by 4-hydroxy-3-polyprenylbenzoate decarboxylase: ubiD (HQ393_02420); flavin prenyltransferase: HQ393_01620.
(4) 2-Polyprenylphenol => 2-Polyprenyl-6-hydroxyphenol. 2-Polyprenylphenol + NADPH + H+ + Oxygen <=> 2-Polyprenyl-6-hydroxyphenol + NADP+ + H2O (R08768, EC 1.14.13.240). Catalysed by 2-polyprenylphenol 6-hydroxylase: HQ393_00085.
(5) 2-Polyprenyl-6-hydroxyphenol => 2-Polyprenyl-6-methoxyphenol. 2-Polyprenyl-6-hydroxyphenol + S-Adenosyl-L-methionine <=> 2-Polyprenyl-6-methoxyphenol + S-Adenosyl-L-homocysteine (R08769, EC 2.1.1.222). Catalysed by 2-polyprenyl-6-hydroxyphenyl methylase / 3-demethylubiquinone-9 3-methyltransferase: ubiG (HQ393_06825).
(6) 2-Polyprenyl-6-methoxyphenol => 2-Methoxy-6-all-trans-polyprenyl-1,4-benzoquinol. 2-Polyprenyl-6-methoxyphenol + Oxygen <=> 2-Methoxy-6-all-trans-polyprenyl-1,4-benzoquinol + H2O (R12658, EC 1.14.13.-). Catalysed by 2-octaprenyl-6-methoxyphenol hydroxylase: HQ393_04080.
(7) 2-Methoxy-6-all-trans-polyprenyl-1,4-benzoquinol => 5-Methoxy-2-methyl-3-(all-trans-polyprenyl)benzene-1,4-diol. S-Adenosyl-L-methionine + 2-Methoxy-6-all-trans-polyprenyl-1,4-benzoquinol <=> S-Adenosyl-L-homocysteine + 5-Methoxy-2-methyl-3-(all-trans-polyprenyl)benzene-1,4-diol (R09737, EC 2.1.1.201). Catalysed by demethylmenaquinone methyltransferase / 2-methoxy-6-polyprenyl-1,4-benzoquinol methylase: ubiE (HQ393_16030).
(8) 5-Methoxy-2-methyl-3-(all-trans-polyprenyl)benzene-1,4-diol => 3-Demethylubiquinol. 5-Methoxy-2-methyl-3-(all-trans-polyprenyl)benzene-1,4-diol + Reduced acceptor + Oxygen <=> 3-Demethylubiquinol + Acceptor + H2O (R12067, EC 1.14.99.60). Catalysed by 3-demethoxyubiquinol 3-hydroxylase: coq7 (HQ393_01185).
(9) 3-Demethylubiquinol => Ubiquinol. S-Adenosyl-L-methionine + 3-Demethylubiquinol <=> S-Adenosyl-L-homocysteine + Ubiquinol (R12657, EC 2.1.1.64). Catalysed by 2-polyprenyl-6-hydroxyphenyl methylase / 3-demethylubiquinone-9 3-methyltransferase: ubiG.

Ubiquinone biosynthesis, O2-independent, prokaryotes, chorismate (+ polyprenyl-PP) => ubiquinol (module M00989, complete in this genome)
(1) Chorismate <=> 4-Hydroxybenzoate. Reaction R01302 (HQ393_02825), as in step 1 of module M00117.
(2) 4-Hydroxybenzoate + all-trans-Polyprenyl diphosphate => 4-Hydroxy-3-polyprenylbenzoate. Reaction R05000 (ubiA), as in step 2 of module M00117.
(3) 4-Hydroxy-3-polyprenylbenzoate => 2-Polyprenylphenol. Reaction R04985 (ubiD, HQ393_01620), as in step 3 of module M00117.
(4) 2-Polyprenylphenol => 2-Polyprenyl-6-hydroxyphenol. 2-Polyprenylphenol + Prephenate + Acceptor <=> 2-Polyprenyl-6-hydroxyphenol + Phenylpyruvate + CO2 + Reduced acceptor (R13439, EC 1.97.1.15). Catalysed by 2-(all-trans-polyprenyl)phenol 6-hydroxylase (prephenate) UbiU: HQ393_14445; 2-(all-trans-polyprenyl)phenol 6-hydroxylase (prephenate) UbiV: HQ393_14440.
(5) 2-Polyprenyl-6-hydroxyphenol => 2-Polyprenyl-6-methoxyphenol. Reaction R08769 (ubiG), as in step 5 of module M00117.
(6) 2-Polyprenyl-6-methoxyphenol => 2-Methoxy-6-all-trans-polyprenyl-1,4-benzoquinol. 2-Polyprenyl-6-methoxyphenol + Prephenate + Acceptor <=> 2-Methoxy-6-all-trans-polyprenyl-1,4-benzoquinol + Phenylpyruvate + CO2 + Reduced acceptor (R13440, EC 1.97.1.15). Catalysed by 2-(all-trans-polyprenyl)phenol 6-hydroxylase (prephenate) UbiU: HQ393_14445; 2-(all-trans-polyprenyl)phenol 6-hydroxylase (prephenate) UbiV: HQ393_14440.
(7) 2-Methoxy-6-all-trans-polyprenyl-1,4-benzoquinol => 5-Methoxy-2-methyl-3-(all-trans-polyprenyl)benzene-1,4-diol. Reaction R09737 (ubiE), as in step 7 of module M00117.
(8) 5-Methoxy-2-methyl-3-(all-trans-polyprenyl)benzene-1,4-diol => 3-Demethylubiquinol. 5-Methoxy-2-methyl-3-(all-trans-polyprenyl)benzene-1,4-diol + Prephenate + Acceptor <=> 3-Demethylubiquinol + Phenylpyruvate + CO2 + Reduced acceptor (R13441, EC 1.97.1.15). Catalysed by 2-(all-trans-polyprenyl)phenol 6-hydroxylase (prephenate) UbiU: HQ393_14445; 2-(all-trans-polyprenyl)phenol 6-hydroxylase (prephenate) UbiV: HQ393_14440.
(9) 3-Demethylubiquinol => Ubiquinol. Reaction R12657 (ubiG), as in step 9 of module M00117.

Further reactions
  Demethylmenaquinol => Menaquinol. Demethylmenaquinol + S-Adenosyl-L-methionine <=> Menaquinol + S-Adenosyl-L-homocysteine (R09736, EC 2.1.1.163). Catalysed by demethylmenaquinone methyltransferase / 2-methoxy-6-polyprenyl-1,4-benzoquinol methylase: ubiE.
  Futalosine => Dehypoxanthine futalosine. Futalosine + H2O <=> Dehypoxanthine futalosine + Hypoxanthine (R08587, EC 3.2.2.26). Catalysed by futalosine hydrolase: HQ393_12950.
  Phylloquinone => Phylloquinol. Phylloquinone + NADH + H+ <=> Phylloquinol + NAD+ (R03816, EC 1.6.5.2). Catalysed by NAD(P)H dehydrogenase (quinone): wrbA (HQ393_16545).
  Links 2-Polyprenyl-3-methyl-6-methoxy-1,4-benzoquinone and 2-Polyprenyl-3-methyl-5-hydroxy-6-methoxy-1,4-benzoquinone. 2-Polyprenyl-3-methyl-6-methoxy-1,4-benzoquinone + Reduced acceptor + Oxygen <=> 2-Polyprenyl-3-methyl-5-hydroxy-6-methoxy-1,4-benzoquinone + Acceptor + H2O (R08775, EC 1.14.13.-). Catalysed by 3-demethoxyubiquinol 3-hydroxylase: coq7.
  Menaquinone => Menaquinol. Menaquinone + H+ + NADH <=> Menaquinol + NAD+ (R02964, EC 1.6.5.2). Catalysed by NAD(P)H dehydrogenase (quinone): wrbA.
  2-Polyprenyl-6-methoxyphenol + Oxygen <=> 2-Polyprenyl-6-methoxy-1,4-benzoquinone + H2O (R08773, EC 1.14.13.-). Catalysed by 2-octaprenyl-6-methoxyphenol hydroxylase: HQ393_04080.
  2-Polyprenyl-6-methoxy-1,4-benzoquinone + S-Adenosyl-L-methionine <=> 2-Polyprenyl-3-methyl-6-methoxy-1,4-benzoquinone + S-Adenosyl-L-homocysteine (R08774). Catalysed by demethylmenaquinone methyltransferase / 2-methoxy-6-polyprenyl-1,4-benzoquinol methylase: ubiE.

Other genes on the map
  HQ393_14435: SCP2 sterol-binding domain-containing protein [K24843]

Modules complete in this genome
  Ubiquinone biosynthesis, prokaryotes, chorismate (+ polyprenyl-PP) => ubiquinol (M00117)
  Ubiquinone biosynthesis, O2-independent, prokaryotes, chorismate (+ polyprenyl-PP) => ubiquinol (M00989)
